Pathway: Terpenoid backbone biosynthesis - Paenibacillus bovis
KEGG pathway pbv00900
Organism: Paenibacillus bovis (Prokaryotes > Bacteria > Bacilli > Paenibacillus)
Genes are placed on KEGG's reference pathway by orthology. The organism may not use every step.
Class: Metabolism > Metabolism of terpenoids and polyketides

## C5 isoprenoid biosynthesis, non-mevalonate pathway (module M00096, complete in this genome)
Step 1: D-Glyceraldehyde 3-phosphate + Pyruvate <=> 1-Deoxy-D-xylulose 5-phosphate. Pyruvate + D-Glyceraldehyde 3-phosphate <=> 1-Deoxy-D-xylulose 5-phosphate + CO2 (R05636, EC 2.2.1.7). Catalysed by 1-deoxy-D-xylulose-5-phosphate synthase: AR543_16930.
Step 2: 1-Deoxy-D-xylulose 5-phosphate => 2-C-Methyl-D-erythritol 4-phosphate. 2-C-Methyl-D-erythritol 4-phosphate + NADP+ <=> 1-Deoxy-D-xylulose 5-phosphate + NADPH + H+ (R05688, EC 1.1.1.267). Catalysed by 1-deoxy-D-xylulose-5-phosphate reductoisomerase: AR543_11415.
Step 3: 2-C-Methyl-D-erythritol 4-phosphate => 4-(Cytidine 5'-diphospho)-2-C-methyl-D-erythritol. 2-C-Methyl-D-erythritol 4-phosphate + CTP <=> 4-(Cytidine 5'-diphospho)-2-C-methyl-D-erythritol + Diphosphate (R05633, EC 2.7.7.60). Catalysed by 2-C-methyl-D-erythritol 4-phosphate cytidylyltransferase: AR543_22070.
Step 4: 4-(Cytidine 5'-diphospho)-2-C-methyl-D-erythritol => 2-Phospho-4-(cytidine 5'-diphospho)-2-C-methyl-D-erythritol. 4-(Cytidine 5'-diphospho)-2-C-methyl-D-erythritol + ATP <=> 2-Phospho-4-(cytidine 5'-diphospho)-2-C-methyl-D-erythritol + ADP (R05634, EC 2.7.1.148). Catalysed by 4-diphosphocytidyl-2-C-methyl-D-erythritol kinase: AR543_03020.
Step 5: 2-Phospho-4-(cytidine 5'-diphospho)-2-C-methyl-D-erythritol => 2-C-Methyl-D-erythritol 2,4-cyclodiphosphate. 2-Phospho-4-(cytidine 5'-diphospho)-2-C-methyl-D-erythritol <=> 2-C-Methyl-D-erythritol 2,4-cyclodiphosphate + CMP (R05637, EC 4.6.1.12). Catalysed by 2-C-methyl-D-erythritol 2,4-cyclodiphosphate synthase: AR543_22065.
Step 6: 2-C-Methyl-D-erythritol 2,4-cyclodiphosphate => 1-Hydroxy-2-methyl-2-butenyl 4-diphosphate. 2-C-Methyl-D-erythritol 2,4-cyclodiphosphate + 2 Reduced ferredoxin <=> 1-Hydroxy-2-methyl-2-butenyl 4-diphosphate + H2O + 2 Oxidized ferredoxin (R08689, EC 1.17.7.1). Catalysed by (E)-4-hydroxy-3-methylbut-2-enyl-diphosphate synthase: AR543_20045. Alternatively: 1-Hydroxy-2-methyl-2-butenyl 4-diphosphate + H2O + Oxidized flavodoxin <=> 2-C-Methyl-D-erythritol 2,4-cyclodiphosphate + Reduced flavodoxin (R10859, EC 1.17.7.3). Catalysed by (E)-4-hydroxy-3-methylbut-2-enyl-diphosphate synthase: AR543_20045.
Step 7: 1-Hydroxy-2-methyl-2-butenyl 4-diphosphate => Isopentenyl diphosphate. 1-Hydroxy-2-methyl-2-butenyl 4-diphosphate + 2 Reduced ferredoxin + 2 H+ <=> Isopentenyl diphosphate + 2 Oxidized ferredoxin + H2O (R05884, EC 1.17.7.4). Catalysed by 4-hydroxy-3-methylbut-2-en-1-yl diphosphate reductase: AR543_09415.
Step 8: Isopentenyl diphosphate <=> Dimethylallyl diphosphate (R01123, EC 5.3.3.2). Catalysed by isopentenyl-diphosphate Delta-isomerase: AR543_22755.

## C10-C20 isoprenoid biosynthesis, bacteria (module M00364, complete in this genome)
Step 1: Dimethylallyl diphosphate + Isopentenyl diphosphate => Geranyl diphosphate. Dimethylallyl diphosphate + Isopentenyl diphosphate <=> Diphosphate + Geranyl diphosphate (R01658, EC 2.5.1.1). Catalysed by geranylgeranyl diphosphate synthase, type II: AR543_16935.
Step 2: Geranyl diphosphate + Isopentenyl diphosphate => trans,trans-Farnesyl diphosphate. Geranyl diphosphate + Isopentenyl diphosphate <=> Diphosphate + trans,trans-Farnesyl diphosphate (R02003, EC 2.5.1.10). Catalysed by geranylgeranyl diphosphate synthase, type II: AR543_16935.
Step 3: trans,trans-Farnesyl diphosphate + Isopentenyl diphosphate => Geranylgeranyl diphosphate. trans,trans-Farnesyl diphosphate + Isopentenyl diphosphate <=> Diphosphate + Geranylgeranyl diphosphate (R02061, EC 2.5.1.29). Catalysed by geranylgeranyl diphosphate synthase, type II: AR543_16935.

## Further reactions
* trans-Anhydromevalonate 5-phosphate => Isopentenyl phosphate. trans-Anhydromevalonate 5-phosphate <=> Isopentenyl phosphate + CO2 (R12895, EC 4.1.1.126). Catalysed by flavin prenyltransferase: AR543_16550, AR543_00365.
* 1-Hydroxy-2-methyl-2-butenyl 4-diphosphate => Dimethylallyl diphosphate. Dimethylallyl diphosphate + 2 Oxidized ferredoxin + H2O <=> 1-Hydroxy-2-methyl-2-butenyl 4-diphosphate + 2 Reduced ferredoxin + 2 H+ (R08210, EC 1.17.7.4). Catalysed by 4-hydroxy-3-methylbut-2-en-1-yl diphosphate reductase: AR543_09415.
* trans,trans-Farnesyl diphosphate => di-trans,poly-cis-Undecaprenyl diphosphate. trans,trans-Farnesyl diphosphate + 8 Isopentenyl diphosphate <=> di-trans,poly-cis-Undecaprenyl diphosphate + 8 Diphosphate (R06447, EC 2.5.1.31). Catalysed by undecaprenyl diphosphate synthase: AR543_11405.
* trans,trans-Farnesyl diphosphate => all-trans-Heptaprenyl diphosphate. trans,trans-Farnesyl diphosphate + 4 Isopentenyl diphosphate <=> all-trans-Heptaprenyl diphosphate + 4 Diphosphate (R09247, EC 2.5.1.30). Catalysed by heptaprenyl diphosphate synthase component 1: AR543_16565; heptaprenyl diphosphate synthase component 2: AR543_16540.

## Modules complete in this genome
* C10-C20 isoprenoid biosynthesis, bacteria (M00364)
* C5 isoprenoid biosynthesis, non-mevalonate pathway (M00096)
